Reproductive structure development

Organism: Malus domestica
Source: Plant Reactome R-MDO-9031669; GO: reproductive structure development (GO:0048608)

Inferred computationally, by protein orthology, from the curated rice pathway; names of forms and residue numbers follow that pathway's proteins.

Parent pathway: Growth and developmental processes
Child pathways:
- Reproductive meristem phase change
- Flower development
- Inflorescence development
- Anther and pollen development
- Seed development

Genes (sub-pathways included) (213): ARF3, ARF4, AUX/IAA7.1, CIPK09, GBSSIb, IAA11, IAA24, IAA4, LOC103400120, LOC103400576, LOC103400651, LOC103401608, LOC103401869, LOC103401960, LOC103402598, LOC103402956, LOC103403116, LOC103403117, LOC103403380, LOC103403711, LOC103404145, LOC103404672, LOC103404909, LOC103405139, LOC103405902, LOC103406319, LOC103408484, LOC103409560, LOC103410048, LOC103410084, LOC103410573, LOC103410939, LOC103411497, LOC103411653, LOC103411777, LOC103413394, LOC103413523, LOC103414780, LOC103414783, LOC103415097, LOC103415254, LOC103419028, LOC103419276, LOC103419284, LOC103419711, LOC103420788, LOC103420869, LOC103421031, LOC103422932, LOC103423582, LOC103423949, LOC103424236, LOC103425705, LOC103425753, LOC103426468, LOC103427878, LOC103428091, LOC103428128, LOC103428162, LOC103428175, LOC103428414, LOC103428764, LOC103429037, LOC103429042, LOC103430692, LOC103431298, LOC103431559, LOC103431771, LOC103432099, LOC103432113, LOC103432236, LOC103432494, LOC103433022, LOC103433249, LOC103433893, LOC103434190, LOC103434343, LOC103434344, LOC103434391, LOC103435181, LOC103435229, LOC103435388, LOC103435680, LOC103435725, LOC103435765, LOC103436065, LOC103436984, LOC103437483, LOC103437777, LOC103439907, LOC103440004, LOC103440203, LOC103440384, LOC103440434, LOC103440513, LOC103441105, LOC103442093, LOC103442169, LOC103442471, LOC103443655, LOC103443865, LOC103443962, LOC103444443, LOC103445255, LOC103446058, LOC103446386, LOC103447007, LOC103448115, LOC103448413, LOC103448461, LOC103448474, LOC103448795, LOC103448911, LOC103449035, LOC103449113, LOC103449655, LOC103449803, LOC103449872, LOC103450052, LOC103450145, LOC103450396, LOC103450465, LOC103450883, LOC103451341, LOC103451436, LOC103451899, LOC103452092, LOC103452851, LOC103453087, LOC103453547, LOC103453826, LOC103454268, LOC103454831, LOC103454892, LOC103455451, LOC103455629, LOC103455943, LOC114819144, LOC114820093, LOC114820117, LOC114820575, LOC114820666, LOC114820749, LOC114821340, LOC114821688, LOC114822349, LOC114822542, LOC114824004, LOC114826430, LOC114826596, LOC114826978, LOC114827581, LOC139188433, MD02G0047800, MD03G0099400, MD03G0111700, MD03G0171700, MD03G0220000, MD03G0224400, MD04G0000200, MD04G0117000, MD04G0176800, MD04G0193700, MD05G0072100, MD05G0260400, MD05G0262900, MD05G0286900, MD05G0290900, MD06G0015900, MD06G0023500, MD06G0054300, MD06G0097700, MD06G0170500, MD07G0077900, MD07G0143600, MD08G0128100, MD08G0156400, MD08G0206500, MD09G0172500, MD10G0111200, MD10G0153900, MD10G0177400, MD10G0265800, MD10G0273900, MD10G0280300, MD11G0123800, MD11G0242600, MD12G0093300, MD12G0132000, MD12G0202600, MD13G0097600, MD13G0179900, MD13G0238500, MD14G0032600, MD14G0044400, MD15G0112900, MD15G0115600, MD15G0167900, MD15G0321400, MD15G0344200, MD16G0135700, MD16G0135800, MD16G0164600, MD16G0196400, MD17G0047100, MD17G0091000, MD17G0106600, MD17G0114900, MD17G0201300, PIN10, PIN7, SPL4, VRN2-2